Organism: Lactococcus lactis 1064-C11
Source: Lactococcus_lactis_1064_C11_PGDB PathoLogic 1.0 (computationally predicted pathway/genome database)

Reactions in order:
1. pyruvate + coenzyme A + 2 oxidized ferredoxin [iron-sulfur] cluster <=> acetyl-CoA + CO2 + 2 reduced ferredoxin [iron-sulfur] cluster + H+ (EC 1.2.7.1)
   enzyme: Pyruvate synthase, encoded by por_2 (PPHIGDPK_00917)

Genes (1): por_2

The pathway described above is: pyruvate decarboxylation to acetyl CoA III

Identifier: PWY-8275
Synonyms: acetyl-CoA biosynthesis III
Pathway class: Acetyl-CoA Biosynthesis
Linked pathways: pyruvate -> Glycolysis; acetyl-CoA -> TCA cycle
Evidence: computational
